A KEGG organism pathway
Organism: Molossus molossus (Pallas's mastiff bat) (Eukaryotes > Animals > Mammals > Chiroptera)
Derived from the reference map by orthology, which does not show that the pathway is active here.

[Interactions and regulation (reference wiring, genes placed by orthology)]
* RET/CCDC6/NCOA4 acts indirectly on HRAS/KRAS/NRAS.
* HRAS/KRAS/NRAS activates BRAF.
* BRAF activates MAP2K1/MAP2K2 by phosphorylation.
* MAP2K1/MAP2K2 activates MAPK1/MAPK3 by phosphorylation.
* NTRK1 group (NTRK1, TPM3, TPR, TFG) acts indirectly on HRAS/KRAS/NRAS.
* PPARG/PAX8 binds RXRA/RXRB/RXRG.
* TP53 has lost its interaction with CDKN1A, GADD45B/GADD45A/GADD45G, BAX, BAK1, DDB2 and POLK.
* CTNNB1 dissociates from CDH1.
* CTNNB1 activates TCF7 group (TCF7, TCF7L1, TCF7L2, LEF1).
* TCF7 group induces expression of MYC and CCND1.

[Genes]
* CTNNB1 (118632900): catenin beta-1 [K02105]
* BAX (118638701): apoptosis regulator BAX [K02159]
* TCF7 (118643629): transcription factor 7 isoform X1 [K02620]
* HRAS (118643162): GTPase HRas isoform X1 [K02833]
* NTRK1 (118637108): high affinity nerve growth factor receptor isoform X1 [K03176; EC 2.7.10.1]
* POLK (118642579): DNA polymerase kappa isoform X1 [K03511; EC 2.7.7.7]
* BRAF (118619570): serine/threonine-protein kinase B-raf isoform X1 [K04365; EC 2.7.11.1]
* MAP2K1 (118628434): dual specificity mitogen-activated protein kinase kinase 1 [K04368; EC 2.7.12.2]
* MAP2K2 (118615385): dual specificity mitogen-activated protein kinase kinase 2 [K04369; EC 2.7.12.2]
* MAPK1 (118640210): mitogen-activated protein kinase 1 [K04371; EC 2.7.11.24]
* MAPK3 (118642307): mitogen-activated protein kinase 3 isoform X1 [K04371; EC 2.7.11.24]
* MYC (118631560): myc proto-oncogene protein [K04377]
* GADD45B (118615490): growth arrest and DNA damage-inducible protein GADD45 beta [K04402]
* GADD45A (118627118): growth arrest and DNA damage-inducible protein GADD45 alpha [K04402]
* GADD45G (118643440): growth arrest and DNA damage-inducible protein GADD45 gamma [K04402]
* TP53 (118634552): cellular tumor antigen p53 isoform X1 [K04451]
* TCF7L1 (118630569): transcription factor 7-like 1 [K04490]
* TCF7L2 (118632022): transcription factor 7-like 2 isoform X1 [K04491]
* LEF1 (118637343): lymphoid enhancer-binding factor 1 isoform X1 [K04492]
* CCND1 (118628257): G1/S-specific cyclin-D1 [K04503]
* RET (118632108): proto-oncogene tyrosine-protein kinase receptor Ret [K05126; EC 2.7.10.1]
* CDH1 (118639271): cadherin-1 [K05689]
* CDKN1A (118621843): cyclin-dependent kinase inhibitor 1 [K06625]
* KRAS (118624619): GTPase KRas isoform X1 [K07827]
* NRAS (118637822): GTPase NRas [K07828]
* RXRA (118629388): retinoic acid receptor RXR-alpha isoform X1 [K08524]
* RXRB (118621531): retinoic acid receptor RXR-beta isoform X1 [K08525]
* RXRG (118637300): retinoic acid receptor RXR-gamma [K08526]
* PPARG (118633087): peroxisome proliferator-activated receptor gamma isoform X1 [K08530]
* CCDC6 (118632193): coiled-coil domain-containing protein 6 [K09288]
* NCOA4 (118632529): nuclear receptor coactivator 4 [K09289]
* TPM3 (118637026): tropomyosin alpha-3 chain isoform X1 [K09290]
* TPR (118636939): nucleoprotein TPR isoform X1 [K09291]
* TFG (118617471): protein TFG [K09292]
* PAX8 (118630585): paired box protein Pax-8 [K09293]
* DDB2 (118627554): DNA damage-binding protein 2 [K10140]
* BAK1 (118621850): bcl-2 homologous antagonist/killer [K14021]

The pathway described above: Thyroid cancer - Molossus molossus (Pallas's mastiff bat)
KEGG pathway mmf05216
Class: Human Diseases > Cancer: specific types
